Enterobactin biosynthesis in Hafnia alvei FB1

Class: Siderophore biosynthesis. Proteins placed by automatic annotation (unreviewed entries).

Member. Genes: AT03_13755 (A0A097R3N9)
  apo-[peptidyl-carrier protein] + CoA = holo-[peptidyl-carrier protein] + adenosine 3',5'-bisphosphate + H(+) [RHEA:46228]
  apo-[aryl-carrier protein] + CoA = holo-[aryl-carrier protein] + adenosine 3',5'-bisphosphate + H(+) [RHEA:48404]
